PlantSEED subsystem: Respiratory complex II (succinate dehydrogenase)

Organism: Glycine max. PlantSEED functional roles with their genes and reactions; genes were assigned by protein similarity to curated Arabidopsis enzymes.

Succinate dehydrogenase (ubiquinone) cytochrome b560 subunit SDH3/SDHC
  genes: Glyma.12G099000.1, Glyma.06G305600.1
  Succinate + Ubiquinone-8 => Fumarate + Ubiquinol-8
Succinate dehydrogenase (ubiquinone) flavoprotein subunit SDH1/SDHA (EC 1.3.5.1)
  genes: Glyma.02G057400.1, Glyma.01G175600.1, Glyma.11G067800.1
  Succinate + Ubiquinone-8 => Fumarate + Ubiquinol-8
Succinate dehydrogenase (ubiquinone) iron-sulfur subunit SDH2/SDHB (EC 1.3.5.1)
  genes: Glyma.16G066200.1, Glyma.19G080600.1, Glyma.10G134200.1
  Succinate + Ubiquinone-8 => Fumarate + Ubiquinol-8
Succinate dehydrogenase (ubiquinone) membrane anchor subunit SDH4/SDHD
  genes: Glyma.04G178200.1, Glyma.04G178000.1
  Succinate + Ubiquinone-8 => Fumarate + Ubiquinol-8
Succinate dehydrogenase (ubiquinone) plant-specific subunit SDH5
  genes: Glyma.14G081700.1, Glyma.17G243600.1
  Succinate + Ubiquinone-8 => Fumarate + Ubiquinol-8
Succinate dehydrogenase (ubiquinone) plant-specific subunit SDH6
  genes: Glyma.20G018300.1
  Succinate + Ubiquinone-8 => Fumarate + Ubiquinol-8
Succinate dehydrogenase (ubiquinone) plant-specific subunit SDH7
  genes: Glyma.06G185100.1, Glyma.04G179700.1
  Succinate + Ubiquinone-8 => Fumarate + Ubiquinol-8
Succinate dehydrogenase (ubiquinone) plant-specific subunit SDH8
  genes: Glyma.07G057500.1, Glyma.16G026500.1
  Succinate + Ubiquinone-8 => Fumarate + Ubiquinol-8

Class: Energy

MetaCyc pathways covered: aerobic respiration I (cytochrome c); aerobic respiration III (alternative oxidase pathway)